Pathway: Polyketide sugar unit biosynthesis - Aeromonas caviae
KEGG pathway acav00523
Organism: Aeromonas caviae (Prokaryotes > Bacteria > other Gammaproteobacteria > Aeromonas)
The steps and any description are KEGG's general ones. This genome's genes are matched to them by orthology.
Only part of this genome's gene assignments is listed here.
Class: Metabolism > Metabolism of terpenoids and polyketides

dTDP-L-Rha biosynthesis, Glc-1P => dTDP-L-Rha (module M00793, complete in this genome)
Step 1: D-Glucose 1-phosphate => dTDP-glucose. dTTP + D-Glucose 1-phosphate <=> Diphosphate + dTDP-glucose (R02328, EC 2.7.7.24). Catalysed by glucose-1-phosphate thymidylyltransferase: rfbA (VI35_13805).
Step 2: dTDP-glucose => dTDP-4-oxo-6-deoxy-D-glucose. dTDP-glucose <=> dTDP-4-oxo-6-deoxy-D-glucose + H2O (R06513, EC 4.2.1.46). Catalysed by dTDP-glucose 4,6-dehydratase: rfbB (VI35_13895).
Step 3: dTDP-4-oxo-6-deoxy-D-glucose <=> dTDP-4-dehydro-beta-L-rhamnose (R06514, EC 5.1.3.13). Catalysed by dTDP-4-dehydrorhamnose 3,5-epimerase: rfbC (VI35_13800).
Step 4: dTDP-4-dehydro-beta-L-rhamnose => dTDP-L-rhamnose. dTDP-L-rhamnose + NADP+ <=> dTDP-4-dehydro-beta-L-rhamnose + NADPH + H+ (R02777, EC 1.1.1.133). Catalysed by dTDP-4-dehydrorhamnose reductase: rfbD (VI35_13810).

Modules complete in this genome
* dTDP-L-Rha biosynthesis, Glc-1P => dTDP-L-Rha (M00793)
